3-chlorocatechol degradation in Cupriavidus alkaliphilus

Class: Aromatic compound metabolism. Proteins placed by automatic annotation (unreviewed entries).

Other members. Genes: FHX61_004312 (A0A7W4VE44)
